L-threonine biosynthesis in Oceanobacillus arenosus

Class: Amino-acid biosynthesis. Proteins placed by automatic annotation (unreviewed entries).

Sub-pathway: L-threonine from L-aspartate
Step 1 of 5: aspartate kinase (EC 2.7.2.4). Genes: CWR48_08835 (A0A3D8PT28), CWR48_07370 (A0A3D8PTT2)
  L-aspartate + ATP = 4-phospho-L-aspartate + ADP [RHEA:23776]
Step 2 of 5: aspartate-semialdehyde dehydrogenase (EC 1.2.1.11). Genes: asd (CWR48_07365, A0A3D8PUY4)
  L-aspartate 4-semialdehyde + phosphate + NADP(+) = 4-phospho-L-aspartate + NADPH + H(+) [RHEA:24284]
Step 3 of 5: homoserine dehydrogenase (EC 1.1.1.3). Genes: CWR48_03975 (A0A3D8PZ94)
  L-homoserine + NADP(+) = L-aspartate 4-semialdehyde + NADPH + H(+) [RHEA:15761]
Step 4 of 5: homoserine kinase (EC 2.7.1.39). Genes: thrB (CWR48_03985, A0A3D8PYM2)
  L-homoserine + ATP = O-phospho-L-homoserine + ADP + H(+) [RHEA:13985]
Step 5 of 5: threonine synthase (EC 4.2.3.1). Genes: CWR48_03980 (A0A3D8PYG4)
  O-phospho-L-homoserine + H2O = L-threonine + phosphate [RHEA:10840]
